L-Cysteine Degradation (SMP0503095)

Organism: Plesiomonas shigelloides 302-73
Category: Metabolite Pathway / Metabolic
Propagated by homology from SMP0002122

Summary
The degradation of cysteine starts with L-cysteine reacting with l-cysteine desulfhydrase resulting in the release of a hydrogen sulfide, a hydrogen ion and a a 2-aminoprop-2-enoate. The latter compound in turn reacts spontaneously to form a 2-iminopropanoate. This compound in turn reacts spontaneously with water and a hydrogen ion resulting in the release of ammonium and pyruvate.

Reactions among these elements
1. 2-aminoprop-2-enoate => 2-iminopropanoate
2. 2-iminopropanoate + Water + Hydrogen Ion => Ammonium + Pyruvic acid

Genes in the diagram
PLESHI_12265

Compounds and other labels in the diagram
2-aminoprop-2-enoate; 2-iminopropanoate; Ammonium; Hydrogen Ion; Hydrogen sulfide; L-Cysteine; Pyruvic acid; Water